# Arginine biosynthesis - Cysteiniphilum sp. QT6929
KEGG pathway cys00220
Organism: Cysteiniphilum sp. QT6929 (Prokaryotes > Bacteria > other Gammaproteobacteria > Cysteiniphilum)
Genes are placed on KEGG's reference pathway by orthology. The organism may not use every step.
Class: Metabolism > Amino acid metabolism

Arginine biosynthesis, glutamate => acetylcitrulline => arginine (module M00845, partly present):
1. L-Glutamate => N-Acetyl-L-glutamate. Reaction R00259. No gene is listed for this step.
2. N-Acetyl-L-glutamate => N-Acetyl-L-glutamate 5-phosphate. ATP + N-Acetyl-L-glutamate <=> ADP + N-Acetyl-L-glutamate 5-phosphate (R02649, EC 2.7.2.8). Catalysed by acetylglutamate kinase: argB (NYP54_04590).
3. N-Acetyl-L-glutamate 5-phosphate => N-Acetyl-L-glutamate 5-semialdehyde. N-Acetyl-L-glutamate 5-semialdehyde + Orthophosphate + NADP+ <=> N-Acetyl-L-glutamate 5-phosphate + NADPH + H+ (R03443, EC 1.2.1.38). Catalysed by N-acetyl-gamma-glutamyl-phosphate reductase: argC (NYP54_04610).
4. N-Acetyl-L-glutamate 5-semialdehyde => N-Acetylornithine. N-Acetylornithine + 2-Oxoglutarate <=> N-Acetyl-L-glutamate 5-semialdehyde + L-Glutamate (R02283, EC 2.6.1.11). Catalysed by acetylornithine/N-succinyldiaminopimelate aminotransferase: NYP54_04605.
5. N-Acetylornithine + Carbamoyl phosphate => N-Acetyl-L-citrulline. Reaction R07245. No gene is listed for this step.
6. N-Acetyl-L-citrulline => L-Citrulline. N-Acetyl-L-citrulline + H2O <=> Acetate + L-Citrulline (R09107, EC 3.5.1.16). Catalysed by acetylornithine deacetylase: NYP54_04585.
7. L-Citrulline + L-Aspartate => N-(L-Arginino)succinate. ATP + L-Citrulline + L-Aspartate <=> AMP + Diphosphate + N-(L-Arginino)succinate (R01954, EC 6.3.4.5). Catalysed by argininosuccinate synthase: argG (NYP54_04615).
8. N-(L-Arginino)succinate => L-Arginine + Fumarate. N-(L-Arginino)succinate <=> Fumarate + L-Arginine (R01086, EC 4.3.2.1). Catalysed by argininosuccinate lyase: argH (NYP54_04580).

Further reactions:
  Ammonia => L-Glutamine. ATP + L-Glutamate + Ammonia <=> ADP + Orthophosphate + L-Glutamine (R00253, EC 6.3.1.2). Catalysed by glutamine synthetase: glnA (NYP54_06480).
  N-Acetylornithine => L-Ornithine. N-Acetylornithine + H2O <=> Acetate + L-Ornithine (R00669, EC 3.5.1.16). Catalysed by acetylornithine deacetylase: NYP54_04585.
  L-Arginine => L-Ornithine + Urea. L-Arginine + H2O <=> L-Ornithine + Urea (R00551, EC 3.5.3.1). Catalysed by arginase: NYP54_06900.
  L-Glutamate <=> Ammonia. L-Glutamate + NAD+ + H2O <=> 2-Oxoglutarate + Ammonia + NADH + H+ (R00243, EC 1.4.1.2). Catalysed by glutamate dehydrogenase: NYP54_00655.
  L-Glutamine => Ammonia. L-Glutamine + H2O <=> L-Glutamate + Ammonia (R00256, EC 3.5.1.2). Catalysed by glutaminase: glsA (NYP54_08130).
  2-Oxoglutarate => L-Glutamate. L-Aspartate + 2-Oxoglutarate <=> Oxaloacetate + L-Glutamate (R00355, EC 2.6.1.1). Catalysed by aspartate aminotransferase: NYP54_01800, NYP54_09720.
